# Pyrimidine metabolism - Kangiella sediminilitoris
KEGG pathway ksd00240
Organism: Kangiella sediminilitoris (Prokaryotes > Bacteria > other Gammaproteobacteria > Kangiella)
The steps and any description are KEGG's general ones. This genome's genes are matched to them by orthology.
Class: Metabolism > Nucleotide metabolism

## Pyrimidine ribonucleotide biosynthesis, UMP => UDP/UTP,CDP/CTP (module M00052, complete in this genome)
1. UMP <=> UDP. ATP + UMP <=> ADP + UDP (R00158, EC 2.7.4.22). Catalysed by uridylate kinase: KS2013_1652.
2. UDP <=> UTP. ATP + UDP <=> ADP + UTP (R00156, EC 2.7.4.6). Catalysed by nucleoside-diphosphate kinase: KS2013_1588.
3. UTP => CTP. ATP + UTP + Ammonia <=> ADP + Orthophosphate + CTP (R00571, EC 6.3.4.2). Catalysed by CTP synthase: KS2013_1532. Alternatively: ATP + UTP + L-Glutamine + H2O <=> ADP + Orthophosphate + CTP + L-Glutamate (R00573, EC 6.3.4.2). Catalysed by CTP synthase: KS2013_1532.
4. CTP <=> CDP. ATP + CDP <=> ADP + CTP (R00570, EC 2.7.4.6). Catalysed by nucleoside-diphosphate kinase: KS2013_1588.

## Deoxyribonucleotide biosynthesis, ADP/GDP/CDP/UDP => dATP/dGTP/dCTP/dUTP (module M00053, complete in this genome)
1. ADP => dADP. dADP + Thioredoxin disulfide + H2O <=> Thioredoxin + ADP (R02017, EC 1.17.4.1). Catalysed by ribonucleoside-diphosphate reductase alpha chain: KS2013_739; ribonucleoside-diphosphate reductase beta chain: KS2013_738.
2. dADP => dATP. ATP + dADP <=> ADP + dATP (R01137, EC 2.7.4.6). Catalysed by nucleoside-diphosphate kinase: KS2013_1588.
3. New starting compound: GDP => dGDP. dGDP + Thioredoxin disulfide + H2O <=> GDP + Thioredoxin (R02019, EC 1.17.4.1). Catalysed by ribonucleoside-diphosphate reductase alpha chain: KS2013_739; ribonucleoside-diphosphate reductase beta chain: KS2013_738.
4. dGDP => dGTP. ATP + dGDP <=> ADP + dGTP (R01857, EC 2.7.4.6). Catalysed by nucleoside-diphosphate kinase: KS2013_1588.
5. New starting compound: CDP => dCDP. dCDP + Thioredoxin disulfide + H2O <=> Thioredoxin + CDP (R02024, EC 1.17.4.1). Catalysed by ribonucleoside-diphosphate reductase alpha chain: KS2013_739; ribonucleoside-diphosphate reductase beta chain: KS2013_738.
6. dCDP <=> dCTP. ATP + dCDP <=> ADP + dCTP (R02326, EC 2.7.4.6). Catalysed by nucleoside-diphosphate kinase: KS2013_1588.
7. New starting compound: UDP => dUDP. dUDP + Thioredoxin disulfide + H2O <=> Thioredoxin + UDP (R02018, EC 1.17.4.1). Catalysed by ribonucleoside-diphosphate reductase alpha chain: KS2013_739; ribonucleoside-diphosphate reductase beta chain: KS2013_738.
8. dUDP <=> dUTP. ATP + dUDP <=> ADP + dUTP (R02331, EC 2.7.4.6). Catalysed by nucleoside-diphosphate kinase: KS2013_1588.

## De novo pyrimidine biosynthesis, glutamine (+ PRPP) => UMP (module M00051, partly present)
1. L-Glutamine => Carbamoyl phosphate. 2 ATP + L-Glutamine + HCO3- + H2O <=> 2 ADP + Orthophosphate + L-Glutamate + Carbamoyl phosphate (R00575, EC 6.3.5.5). Catalysed by carbamoyl-phosphate synthase large subunit: KS2013_230; carbamoyl-phosphate synthase small subunit: KS2013_229.
2. Carbamoyl phosphate => N-Carbamoyl-L-aspartate. Carbamoyl phosphate + L-Aspartate <=> Orthophosphate + N-Carbamoyl-L-aspartate (R01397, EC 2.1.3.2). Catalysed by aspartate carbamoyltransferase catalytic subunit: KS2013_2028, KS2013_518.
3. N-Carbamoyl-L-aspartate <=> (S)-Dihydroorotate. (S)-Dihydroorotate + H2O <=> N-Carbamoyl-L-aspartate (R01993, EC 3.5.2.3). Catalysed by dihydroorotase: KS2013_764.
4. (S)-Dihydroorotate <=> Orotate. (S)-Dihydroorotate + Quinone <=> Orotate + Hydroquinone (R01868, EC 1.3.5.2). Catalysed by dihydroorotate dehydrogenase: KS2013_676.
5. Orotate + 5-Phospho-alpha-D-ribose 1-diphosphate <=> Orotidine 5'-phosphate. Orotidine 5'-phosphate + Diphosphate <=> Orotate + 5-Phospho-alpha-D-ribose 1-diphosphate (R01870, EC 2.4.2.10). Catalysed by orotate phosphoribosyltransferase: KS2013_389.
6. Orotidine 5'-phosphate => UMP. Orotidine 5'-phosphate <=> UMP + CO2 (R00965, EC 4.1.1.23). Catalysed by orotidine-5'-phosphate decarboxylase: KS2013_1475.

## Pyrimidine deoxyribonucleotide biosynthesis, UDP => dTTP (module M00938, partly present)
1. UDP => dUDP. Reaction R02018 (KS2013_739, KS2013_738), as in step 7 of module M00053.
2. dUDP <=> dUTP. Reaction R02331 (KS2013_1588), as in step 8 of module M00053.
3. dUTP => dUMP. Reaction R02100. No gene is listed for this step.
4. dUMP => dTMP. dUMP + 5,10-Methylenetetrahydrofolate <=> Dihydrofolate + dTMP (R02101, EC 2.1.1.45). Catalysed by thymidylate synthase: KS2013_172.
5. dTMP => dTDP. ATP + dTMP <=> ADP + dTDP (R02094, EC 2.7.4.9). Catalysed by dTMP kinase: KS2013_1094.
6. dTDP <=> dTTP. ATP + dTDP <=> ADP + dTTP (R02093, EC 2.7.4.6). Catalysed by nucleoside-diphosphate kinase: KS2013_1588.

## Further reactions
3-Ureidopropionate => beta-Alanine. 3-Ureidopropionate + H2O <=> beta-Alanine + CO2 + Ammonia (R00905, EC 3.5.1.6). Catalysed by beta-ureidopropionase / N-carbamoyl-L-amino-acid hydrolase: KS2013_514.
(R)-3-Ureidoisobutyrate => (R)-3-Amino-2-methylpropanoate. (R)-3-Ureidoisobutyrate + H2O <=> (R)-3-Amino-2-methylpropanoate + CO2 + Ammonia (R04666, EC 3.5.1.6). Catalysed by beta-ureidopropionase / N-carbamoyl-L-amino-acid hydrolase: KS2013_514.
3-Oxopropanoate => 3-Hydroxypropanoate. 3-Hydroxypropanoate + NADP+ <=> 3-Oxopropanoate + NADPH + H+ (R09289, EC 1.1.1.-). Catalysed by 3-hydroxypropanoate dehydrogenase: KS2013_505; 3-hydroxy acid dehydrogenase / malonic semialdehyde reductase: KS2013_198.
UMP => Uridine. UMP + H2O <=> Uridine + Orthophosphate (R00963, EC 3.1.3.5). Catalysed by 5'-nucleotidase: KS2013_856; 5'/3'-nucleotidase: KS2013_1515.
UMP => Uracil. UMP + H2O <=> Uracil + D-Ribose 5-phosphate (R12955, EC 3.2.2.10). Catalysed by pyrimidine/purine-5'-nucleotide nucleosidase: KS2013_1280.
dUMP => dUDP. ATP + dUMP <=> ADP + dUDP (R02098, EC 2.7.4.9). Catalysed by dTMP kinase: KS2013_1094.
dUMP => Deoxyuridine. dUMP + H2O <=> Deoxyuridine + Orthophosphate (R02102, EC 3.1.3.5). Catalysed by 5'-nucleotidase: KS2013_856; 5'/3'-nucleotidase: KS2013_1515.
Deoxyuridine <=> Uracil. Deoxyuridine + Orthophosphate <=> Uracil + 2-Deoxy-D-ribose 1-phosphate (R02484, EC 2.4.2.4). Catalysed by thymidine phosphorylase: KS2013_1140.
dTMP => Thymidine. dTMP + H2O <=> Thymidine + Orthophosphate (R01569, EC 3.1.3.5). Catalysed by 5'-nucleotidase: KS2013_856; 5'/3'-nucleotidase: KS2013_1515.
dTMP => Thymine. dTMP + H2O <=> Thymine + 2-Deoxy-D-ribose 1-phosphate (R12956, EC 3.2.2.10). Catalysed by pyrimidine/purine-5'-nucleotide nucleosidase: KS2013_1280.
Thymidine <=> Thymine + 2-Deoxy-D-ribose 1-phosphate. Thymidine + Orthophosphate <=> Thymine + 2-Deoxy-D-ribose 1-phosphate (R01570, EC 2.4.2.4). Catalysed by thymidine phosphorylase: KS2013_1140.
dTTP => dTMP. dTTP + H2O <=> dTMP + Diphosphate (R11323, EC 3.6.1.9, 3.6.1.-). Catalysed by nucleoside triphosphate diphosphatase: KS2013_1534; nucleoside triphosphate pyrophosphatase: KS2013_1806.
UTP => UMP. UTP + H2O <=> UMP + Diphosphate (R00662, EC 3.6.1.9, 3.6.1.-). Catalysed by nucleoside triphosphate diphosphatase: KS2013_1534; nucleoside triphosphate pyrophosphatase: KS2013_1806.
UTP => dUTP. UTP + Formate <=> dUTP + CO2 + H2O (R11635, EC 1.1.98.6). Catalysed by ribonucleoside-triphosphate reductase (formate): KS2013_1115.
CTP => CMP. CTP + H2O <=> CMP + Diphosphate (R00515, EC 3.6.1.9, 3.6.1.-). Catalysed by nucleoside triphosphate diphosphatase: KS2013_1534; nucleoside triphosphate pyrophosphatase: KS2013_1806.
CMP => Cytosine. CMP + H2O <=> Cytosine + D-Ribose 5-phosphate (R00510, EC 3.2.2.10). Catalysed by pyrimidine/purine-5'-nucleotide nucleosidase: KS2013_1280.
CMP => Cytidine. CMP + H2O <=> Cytidine + Orthophosphate (R00511, EC 3.1.3.5). Catalysed by 5'-nucleotidase: KS2013_856; 5'/3'-nucleotidase: KS2013_1515.
CMP <=> CDP. ATP + CMP <=> ADP + CDP (R00512, EC 2.7.4.25). Catalysed by CMP/dCMP kinase: KS2013_1481.
dCMP => Deoxycytidine. dCMP + H2O <=> Deoxycytidine + Orthophosphate (R01664, EC 3.1.3.5). Catalysed by 5'-nucleotidase: KS2013_856; 5'/3'-nucleotidase: KS2013_1515.
dCMP <=> dCDP. ATP + dCMP <=> ADP + dCDP (R01665, EC 2.7.4.25). Catalysed by CMP/dCMP kinase: KS2013_1481.
2'-Deoxy-5-hydroxymethylcytidine-5'-diphosphate => 2'-Deoxy-5-hydroxymethylcytidine-5'-triphosphate. 2'-Deoxy-5-hydroxymethylcytidine-5'-diphosphate + ATP <=> 2'-Deoxy-5-hydroxymethylcytidine-5'-triphosphate + ADP (R00139, EC 2.7.4.6). Catalysed by nucleoside-diphosphate kinase: KS2013_1588.
dCTP => dUTP. dCTP + H2O <=> dUTP + Ammonia (R02325, EC 3.5.4.13). Catalysed by dCTP deaminase: KS2013_1413.
CTP => dCTP. CTP + Formate <=> dCTP + CO2 + H2O (R11636, EC 1.1.98.6). Catalysed by ribonucleoside-triphosphate reductase (formate): KS2013_1115.
3'-UMP => Uridine. 3'-UMP + H2O <=> Uridine + Orthophosphate (R01877, EC 3.1.3.6). Catalysed by 5'/3'-nucleotidase: KS2013_1515.
3'-CMP => Cytidine. 3'-CMP + H2O <=> Cytidine + Orthophosphate (R02370, EC 3.1.3.6). Catalysed by 5'/3'-nucleotidase: KS2013_1515.

## Modules complete in this genome
Pyrimidine ribonucleotide biosynthesis, UMP => UDP/UTP,CDP/CTP (M00052)
Deoxyribonucleotide biosynthesis, ADP/GDP/CDP/UDP => dATP/dGTP/dCTP/dUTP (M00053)
